# One carbon pool by folate - Actinomyces radicidentis
KEGG pathway ard00670
Organism: Actinomyces radicidentis (Prokaryotes > Bacteria > Actinomycetota > Actinomyces)
Projected from a reference pathway through KEGG orthologs, so not all of it need apply to this organism.
Class: Metabolism > Metabolism of cofactors and vitamins

[C1-unit interconversion, prokaryotes (module M00140, complete in this genome)]
Step 1: Tetrahydrofolate <=> 5,10-Methylenetetrahydrofolate. 5,10-Methylenetetrahydrofolate + Glycine + H2O <=> Tetrahydrofolate + L-Serine (R00945, EC 2.1.2.1). Catalysed by glycine hydroxymethyltransferase: AXF14_07810.
Step 2: 5,10-Methylenetetrahydrofolate <=> 5,10-Methenyltetrahydrofolate. 5,10-Methylenetetrahydrofolate + NADP+ <=> 5,10-Methenyltetrahydrofolate + NADPH (R01220, EC 1.5.1.5). Catalysed by methylenetetrahydrofolate dehydrogenase (NADP+) / methenyltetrahydrofolate cyclohydrolase: AXF14_07815.
Step 3: 5,10-Methenyltetrahydrofolate <=> 10-Formyltetrahydrofolate. 5,10-Methenyltetrahydrofolate + H2O <=> 10-Formyltetrahydrofolate + H+ (R01655, EC 3.5.4.9). Catalysed by methylenetetrahydrofolate dehydrogenase (NADP+) / methenyltetrahydrofolate cyclohydrolase: AXF14_07815.
Step 4: 10-Formyltetrahydrofolate <=> Tetrahydrofolate. Tetrahydrofolate + Formate + ATP <=> ADP + Orthophosphate + 10-Formyltetrahydrofolate (R00943, EC 6.3.4.3). Catalysed by formate--tetrahydrofolate ligase: AXF14_12735.

[Further reactions]
* L-Methionine => S-Adenosyl-L-methionine. Orthophosphate + Diphosphate + S-Adenosyl-L-methionine <=> ATP + L-Methionine + H2O (R00177, EC 2.5.1.6). Catalysed by S-adenosylmethionine synthetase: AXF14_10530.
* Tetrahydrofolate <=> 5,10-Methylenetetrahydrofolate. [Protein]-S8-aminomethyldihydrolipoyllysine + Tetrahydrofolate <=> Dihydrolipoylprotein + 5,10-Methylenetetrahydrofolate + Ammonia (R04125, EC 2.1.2.10). Catalysed by glycine cleavage system T protein (aminomethyltransferase): AXF14_12710.
* 5,10-Methylenetetrahydrofolate <=> Dihydrofolate. dUMP + 5,10-Methylenetetrahydrofolate <=> Dihydrofolate + dTMP (R02101, EC 2.1.1.45). Catalysed by thymidylate synthase: AXF14_00470.
* Dihydrofolate <=> Tetrahydrofolate. Tetrahydrofolate + NAD+ <=> Dihydrofolate + NADH + H+ (R00936, EC 1.5.1.3). Catalysed by dihydrofolate reductase: AXF14_00475.
* Dihydrofolate <=> Tetrahydrofolate. Tetrahydrofolate + NADP+ <=> Dihydrofolate + NADPH + H+ (R00939, EC 1.5.1.3). Catalysed by dihydrofolate reductase: AXF14_00475.
* 5,10-Methylenetetrahydrofolate => 5-Methyltetrahydrofolate. 5-Methyltetrahydrofolate + NAD+ <=> 5,10-Methylenetetrahydrofolate + NADH + H+ (R07168, EC 1.5.1.54). Catalysed by methylenetetrahydrofolate reductase (NADH): AXF14_05835.
* 5,10-Methenyltetrahydrofolate => Folinic acid. Folinic acid <=> 5,10-Methenyltetrahydrofolate + H2O (R02300, EC 2.1.2.10). Catalysed by glycine cleavage system T protein (aminomethyltransferase): AXF14_12710.
* Folinic acid => 5,10-Methenyltetrahydrofolate. ATP + Folinic acid + H+ <=> ADP + Orthophosphate + 5,10-Methenyltetrahydrofolate (R02301, EC 6.3.3.2). Catalysed by 5-formyltetrahydrofolate cyclo-ligase: AXF14_03095.
* 5,10-Methenyltetrahydrofolate => Tetrahydrofolate. 5'-Phosphoribosylglycinamide + 5,10-Methenyltetrahydrofolate + H2O <=> 5'-Phosphoribosyl-N-formylglycinamide + Tetrahydrofolate (R04326, EC 2.1.2.2). Catalysed by phosphoribosylglycinamide formyltransferase 1: AXF14_00920.
* 10-Formyltetrahydrofolate => Tetrahydrofolate. 10-Formyltetrahydrofolate + H2O <=> Formate + Tetrahydrofolate (R00944, EC 3.5.1.10). Catalysed by formyltetrahydrofolate deformylase: purU (AXF14_07765).
* 10-Formyltetrahydrofolate <=> Tetrahydrofolate. 10-Formyltetrahydrofolate + 5'-Phosphoribosylglycinamide <=> Tetrahydrofolate + 5'-Phosphoribosyl-N-formylglycinamide (R04325, EC 2.1.2.2). Catalysed by phosphoribosylglycinamide formyltransferase 1: AXF14_00920.
* 10-Formyltetrahydrofolate <=> Tetrahydrofolate. 10-Formyltetrahydrofolate + 1-(5'-Phosphoribosyl)-5-amino-4-imidazolecarboxamide <=> Tetrahydrofolate + 1-(5'-Phosphoribosyl)-5-formamido-4-imidazolecarboxamide (R04560, EC 2.1.2.3). Catalysed by phosphoribosylaminoimidazolecarboxamide formyltransferase / IMP cyclohydrolase: purH (AXF14_00910).
* L-Homocysteine => L-Methionine. S-Methyl-L-methionine + L-Homocysteine <=> 2 L-Methionine (R11063, EC 2.1.1.10). Catalysed by homocysteine S-methyltransferase: AXF14_12865.
* Folate => Tetrahydrofolate. Tetrahydrofolate + 2 NAD+ <=> Folate + 2 NADH + 2 H+ (R00937, EC 1.5.1.3). Catalysed by dihydrofolate reductase: AXF14_00475.
* Folate => Tetrahydrofolate. Tetrahydrofolate + 2 NADP+ <=> Folate + 2 NADPH + 2 H+ (R00940, EC 1.5.1.3). Catalysed by dihydrofolate reductase: AXF14_00475.
* Folate <=> Dihydrofolate. Dihydrofolate + NAD+ <=> Folate + NADH + H+ (R02235, EC 1.5.1.3). Catalysed by dihydrofolate reductase: AXF14_00475.
* Folate <=> Dihydrofolate. Dihydrofolate + NADP+ <=> Folate + NADPH + H+ (R02236, EC 1.5.1.3). Catalysed by dihydrofolate reductase: AXF14_00475.

[Other genes on the map]
* AXF14_12705: glycine dehydrogenase (aminomethyl-transferring) [K00281; EC 1.4.4.2]
* AXF14_10010: dihydrolipoamide dehydrogenase [K00382; EC 1.8.1.4]
* AXF14_12715: glycine cleavage system protein H [K02437]

[Modules complete in this genome]
* C1-unit interconversion, prokaryotes (M00140)
* Glycine cleavage system (M00621)
